Pathway: Teichoic acid biosynthesis - Paenibacillus peoriae
KEGG pathway ppeo00552
Organism: Paenibacillus peoriae (Prokaryotes > Bacteria > Bacilli > Paenibacillus)
Projected from a reference pathway through KEGG orthologs, so not all of it need apply to this organism.
Class: Metabolism > Glycan biosynthesis and metabolism

[Reactions]
* di-trans,poly-cis-Undecaprenyl diphosphate => di-trans,poly-cis-Undecaprenyl phosphate. di-trans,poly-cis-Undecaprenyl diphosphate + H2O <=> di-trans,poly-cis-Undecaprenyl phosphate + Orthophosphate (R05627, EC 3.6.1.27). Catalysed by undecaprenyl-diphosphatase: ABE82_21575; undecaprenyl-diphosphatase: ABE82_07160, ABE82_11645, ABE82_11650.
* UDP-N-acetyl-D-glucosamine + di-trans,poly-cis-Undecaprenyl phosphate => N-Acetyl-alpha-D-glucosaminyl-diphospho-ditrans,octacis-undecaprenol. UDP-N-acetyl-D-glucosamine + di-trans,poly-cis-Undecaprenyl phosphate <=> N-Acetyl-alpha-D-glucosaminyl-diphospho-ditrans,octacis-undecaprenol + UMP (R12859, EC 2.7.8.33). Catalysed by UDP-GlcNAc:undecaprenyl-phosphate/decaprenyl-phosphate GlcNAc-1-phosphate transferase: ABE82_23315.
* N-Acetyl-alpha-D-glucosaminyl-diphospho-ditrans,octacis-undecaprenol + UDP-N-acetyl-D-mannosamine => N-Acetyl-beta-D-mannosaminyl-(1->4)-N-acetyl-alpha-D-glucosaminyl-diphospho-ditrans,octacis-undecaprenol. UDP-N-acetyl-D-mannosamine + N-Acetyl-alpha-D-glucosaminyl-diphospho-ditrans,octacis-undecaprenol <=> N-Acetyl-beta-D-mannosaminyl-(1->4)-N-acetyl-alpha-D-glucosaminyl-diphospho-ditrans,octacis-undecaprenol + UDP (R06129, EC 2.4.1.187). Catalysed by N-acetylglucosaminyldiphosphoundecaprenol N-acetyl-beta-D-mannosaminyltransferase: ABE82_05930, ABE82_06045, ABE82_23320.
* UDP-D-glucose + 1,2-Diacyl-sn-glycerol => beta-Glc-DAG. UDP-D-glucose + 1,2-Diacyl-sn-glycerol <=> UDP + beta-Glc-DAG (R12898, EC 2.4.1.315). Catalysed by processive 1,2-diacylglycerol beta-glucosyltransferase: ABE82_02830, ABE82_07155, ABE82_22085.
* UDP-D-glucose + beta-Glc-DAG => Glc2-DAG. UDP-D-glucose + beta-Glc-DAG <=> UDP + Glc2-DAG (R12899, EC 2.4.1.315). Catalysed by processive 1,2-diacylglycerol beta-glucosyltransferase: ABE82_02830, ABE82_07155, ABE82_22085.
* Phosphatidylglycerol + Glc2-DAG => GroP-Glc2DAG. Phosphatidylglycerol + Glc2-DAG <=> 1,2-Diacyl-sn-glycerol + GroP-Glc2DAG (R12900, EC 2.7.8.20). Catalysed by lipoteichoic acid synthase: ABE82_08935.
* Phosphatidylglycerol + GroP-Glc2DAG => Polyglycerolphosphate lipoteichoic acid. n Phosphatidylglycerol + GroP-Glc2DAG <=> n 1,2-Diacyl-sn-glycerol + Polyglycerolphosphate lipoteichoic acid (R12901). Catalysed by lipoteichoic acid synthase: ABE82_08935.
* Phosphatidylglycerol + GroP-Gal-Glc-DAG => Polyglycerolphosphate lipoteichoic acid. n Phosphatidylglycerol + GroP-Gal-Glc-DAG <=> n 1,2-Diacyl-sn-glycerol + Polyglycerolphosphate lipoteichoic acid (R12813). Catalysed by lipoteichoic acid synthase: ABE82_08935.

[Other genes on the map]
* ABE82_02980: transcriptional regulator [K01005; EC 2.7.8.-]
* ABE82_16820: transcriptional regulator [K01005; EC 2.7.8.-]
* ABE82_25800: transcriptional regulator [K01005; EC 2.7.8.-]
* ABE82_23680: transcriptional regulator [K01005; EC 2.7.8.-]
* ABE82_06055: membrane protein [K01005; EC 2.7.8.-]
* ABE82_03805: transcriptional regulator [K01005; EC 2.7.8.-]
